MapMan bin: Protein modification > lipidation > glycophosphatidylinositol (GPI) anchor addition > GPI pre-assembly > phosphoethanolamine transferase-I (PIG-N)
Species: Sequoiadendron giganteum
Database: MapMan bin assignment (PLAZA 5.0)
Identifier: 18.3.4.1.6
Parent bin: Protein modification > lipidation > glycophosphatidylinositol (GPI) anchor addition > GPI pre-assembly

Genes assigned to this bin (2):
- SEGI_27782
- SEGI_37358
